DUMP biosynthesis in Novosphingobium lindaniclasticum LE124

Class: Pyrimidine metabolism. Proteins placed by automatic annotation (unreviewed entries).

Sub-pathway: dUMP from dCTP (dUTP route)
Step 1 of 2: dCTP deaminase (EC 3.5.4.13). Genes: dcd (L284_10790, T0HUG0)
  dCTP + H2O + H(+) = dUTP + NH4(+) [RHEA:22680]
Step 2 of 2: dUTP diphosphatase (EC 3.6.1.23). Genes: dut (L284_08165, T0IZY2)
  dUTP + H2O = dUMP + diphosphate + H(+) [RHEA:10248]
